# Renin secretion - Phodopus roborovskii (desert hamster)
KEGG pathway prob04924
Organism: Phodopus roborovskii (desert hamster) (Eukaryotes > Animals > Mammals > Rodents)
Projected from a reference pathway through KEGG orthologs, so not all of it need apply to this organism.
Class: Organismal Systems > Endocrine system

The aspartyl-protease renin is the key regulator of the renin-angiotensin-aldosterone system, which is critically involved in extracellular fluid volume and blood pressure homeostasis of the body. Renin is synthesized, stored in, and released into circulation by the juxtaglomerular (JG) cells of the kidney. Secretion of renin from JG cells at the organ level is controlled by the four main mechanisms: the sympathetic nervous system, the local JG apparatus baroreflex, the macula densa mechanism, and several hormones acting locally within the JG apparatus. Renin secretion at the level of renal JG cells appears to be controlled mainly by classic second messengers, namely cAMP, cGMP, and free cytosolic calcium concentration. While cAMP generally stimulates renin release and the intracellular calcium concentration suppresses the exocytosis of renin, the effects of cGMP in the regulation of the renin system are more complex as it both may stimulate or inhibit renin release.

[Interactions and regulation (reference wiring, genes placed by orthology)]
L-Adrenaline activates Adrb1/Adrb2/Adrb3.
Adrb1/Adrb2/Adrb3 activates Gnas/127222868 [GNAS].
Gnas/127222868 [GNAS] activates Adcy5/Adcy6.
Adcy5/Adcy6 activates 3',5'-Cyclic AMP.
3',5'-Cyclic AMP activates Prkaca/Prkacb.
Prkaca/Prkacb activates Creb1 and Kcnma1.
Creb1 induces expression of Ren.
L-Noradrenaline activates Adrb1/Adrb2/Adrb3.
Prostaglandin E2 activates Ptger2/Ptger4.
Ptger2/Ptger4 activates Gnas/127222868 [GNAS].
Adenosine activates Adora1.
Adora1 activates Gnai1/Gnai3/Gnai2.
Gnai1/Gnai3/Gnai2 inhibits Adcy5/Adcy6.
Adcyap1 activates Adcyap1r1.
Adcyap1r1 activates Gnas/127222868 [GNAS].
Aqp1 indirectly activates Ptger2/Ptger4.
Calcium cation inhibits Adcy5/Adcy6.
Edn1/Edn3 activates 127215290 [EDNRA].
127215290 [EDNRA] activates 127229038 [GNAQ].
127215290 [EDNRA] inhibits Kcnj2.
127229038 [GNAQ] activates Plcb4 group (Plcb4, Plcb1, Plcb2, Plcb3).
Plcb4 group activates D-myo-Inositol 1,4,5-trisphosphate.
D-myo-Inositol 1,4,5-trisphosphate activates Itpr1/Itpr2/Itpr3.
Agtr1/127229374 [AGTR1] activates Angiotensin II.
Agtr1/127229374 [AGTR1] activates 127229038 [GNAQ].
Calcium cation activates Pde1a/Pde1b/Pde1c and Calml6 group (Calml6, Calm2, Calml5, Calm1, Calml4, Calm3, 127223580 [CALM], 127229809 [CALM]).
Calml6 group activates Ppp3cb group (Ppp3cb, Ppp3ca, Ppp3cc, Ppp3r2, Ppp3r1).
Nitric oxide activates Gucy1a2 group (Gucy1a2, Gucy1a1, Gucy1b1, 127230055 [GUCY1B]).
Gucy1a2 group activates 3',5'-Cyclic GMP.
3',5'-Cyclic GMP inhibits Pde3a/Pde3b.
Nppa activates Npr1.
Npr1 activates 3',5'-Cyclic GMP.

[Genes]
Ace (127218024): angiotensin-converting enzyme isoform X1 [K01283; EC 3.4.15.1]
127218040: angiotensin-converting enzyme-like protein Ace3 [K01283; EC 3.4.15.1]
Ctsb (127230272): cathepsin B [K01363; EC 3.4.22.1]
Ren (127236403): renin [K01380; EC 3.4.23.15]
Calml6 (127213474): calmodulin-like protein 6 [K02183]
Calm2 (127214928): calmodulin-2 [K02183]
127223580: calmodulin [K02183]
127229809: calmodulin [K02183]
Calml5 (127229810): calmodulin-like protein 5 [K02183]
Calm1 (127231063): calmodulin-1 [K02183]
Calml4 (127231862): calmodulin-like protein 4 [K02183]
Calm3 (127238587): calmodulin-3 [K02183]
Adrb1 (127233311): beta-1 adrenergic receptor [K04141]
Adrb2 (127234142): beta-2 adrenergic receptor [K04142]
Adrb3 (127220380): beta-3 adrenergic receptor [K04143]
Agtr1 (127223377): type-1 angiotensin II receptor [K04166]
127229374: type-1 angiotensin II receptor A [K04166]
127215290: LOW QUALITY PROTEIN: endothelin-1 receptor-like [K04197]
Ptger2 (127214567): prostaglandin E2 receptor EP2 subtype [K04259]
Ptger4 (127220612): LOW QUALITY PROTEIN: prostaglandin E2 receptor EP4 subtype [K04261]
Adora1 (127236322): adenosine receptor A1 [K04265]
Prkaca (127229872): cAMP-dependent protein kinase catalytic subunit alpha isoform X1 [K04345; EC 2.7.11.11]
Prkacb (127229917): cAMP-dependent protein kinase catalytic subunit beta isoform X1 [K04345; EC 2.7.11.11]
Ppp3cb (127214138): serine/threonine-protein phosphatase 2B catalytic subunit beta isoform isoform X1 [K04348; EC 3.1.3.16]
Ppp3ca (127222969): protein phosphatase 3 catalytic subunit alpha isoform X1 [K04348; EC 3.1.3.16]
Ppp3cc (127230207): serine/threonine-protein phosphatase 2B catalytic subunit gamma isoform isoform X1 [K04348; EC 3.1.3.16]
Adcyap1r1 (127235582): pituitary adenylate cyclase-activating polypeptide type I receptor isoform X1 [K04587]
Gnai1 (127214410): guanine nucleotide-binding protein G(i) subunit alpha-1 [K04630]
Gnai3 (127216863): guanine nucleotide-binding protein G(i) subunit alpha-3 [K04630]
Gnai2 (127236958): guanine nucleotide-binding protein G(i) subunit alpha-2 [K04630]
Gnas (127222787): guanine nucleotide-binding protein G(s) subunit alpha isoforms XLas isoform X1 [K04632]
127222868: guanine nucleotide-binding protein G(s) subunit alpha [K04632]
127229038: guanine nucleotide-binding protein G(q) subunit alpha [K04634]
Cacna1c (127236163): voltage-dependent L-type calcium channel subunit alpha-1C isoform X1 [K04850]
Cacna1d (127236838): voltage-dependent L-type calcium channel subunit alpha-1D isoform X1 [K04851]
Cacna1f (127218370): voltage-dependent L-type calcium channel subunit alpha-1F [K04853]
Cacna1s (127221312): voltage-dependent L-type calcium channel subunit alpha-1S [K04857]
Kcnma1 (127214364): potassium large conductance calcium-activated channel subfamily M alpha member 1 [K04936]
Itpr1 (127236214): inositol 1,4,5-trisphosphate receptor type 1 isoform X1 [K04958]
Itpr2 (127213143): inositol 1,4,5-trisphosphate receptor type 2 [K04959]
Itpr3 (127224232): inositol 1,4,5-trisphosphate receptor type 3 isoform X1 [K04960]
Kcnj2 (127218734): inward rectifier potassium channel 2 [K04996]
Clca1 (127229773): calcium-activated chloride channel regulator 1 [K05027]
127229780: calcium-activated chloride channel regulator 2 [K05028]
127229765: calcium-activated chloride channel regulator 3A-1 [K05030]
Edn3 (127222769): endothelin-3 [K05227]
Adcyap1 (127226798): pituitary adenylate cyclase-activating polypeptide [K05262]
Plcb4 (127221390): 1-phosphatidylinositol 4,5-bisphosphate phosphodiesterase beta-4 isoform X1 [K05858; EC 3.1.4.11]
Plcb1 (127221392): 1-phosphatidylinositol 4,5-bisphosphate phosphodiesterase beta-1 isoform X1 [K05858; EC 3.1.4.11]
Plcb2 (127221647): 1-phosphatidylinositol 4,5-bisphosphate phosphodiesterase beta-2 [K05858; EC 3.1.4.11]
Plcb3 (127228774): 1-phosphatidylinositol 4,5-bisphosphate phosphodiesterase beta-3 [K05858; EC 3.1.4.11]
Creb1 (127226375): cyclic AMP-responsive element-binding protein 1 isoform X1 [K05870]
Ppp3r2 (127224691): calcineurin subunit B type 2 [K06268]
Ppp3r1 (127233971): calcineurin subunit B type 1 [K06268]
Adcy5 (127227112): adenylate cyclase type 5 [K08045; EC 4.6.1.1]
Adcy6 (127226028): adenylate cyclase type 6 isoform X1 [K08046; EC 4.6.1.1]
Agt (127234572): angiotensinogen [K09821]
Aqp1 (127235544): aquaporin-1 [K09864]
Gucy1a2 (127216919): guanylate cyclase soluble subunit alpha-2 [K12318; EC 4.6.1.2]
Gucy1a1 (127232658): guanylate cyclase soluble subunit alpha-1 [K12318; EC 4.6.1.2]
127230055: guanylate cyclase soluble subunit beta-2 [K12319; EC 4.6.1.2]
Gucy1b1 (127232717): guanylate cyclase soluble subunit beta-1 [K12319; EC 4.6.1.2]
Npr1 (127233107): atrial natriuretic peptide receptor 1 [K12323; EC 4.6.1.2]
Nppa (127213212): natriuretic peptides A [K12334]
Pde3b (127228213): cGMP-inhibited 3',5'-cyclic phosphodiesterase 3B [K13296; EC 3.1.4.17]
Pde1a (127222365): dual specificity calcium/calmodulin-dependent 3',5'-cyclic nucleotide phosphodiesterase 1A isoform X1 [K13755; EC 3.1.4.17]
Pde1b (127226177): dual specificity calcium/calmodulin-dependent 3',5'-cyclic nucleotide phosphodiesterase 1B isoform X1 [K13755; EC 3.1.4.17]
Pde1c (127235638): dual specificity calcium/calmodulin-dependent 3',5'-cyclic nucleotide phosphodiesterase 1C isoform X1 [K13755; EC 3.1.4.17]
Orai1 (127216081): calcium release-activated calcium channel protein 1 [K16056]
Edn1 (127229299): endothelin-1 [K16366]
Pde3a (127213153): cGMP-inhibited 3',5'-cyclic phosphodiesterase 3A [K19021; EC 3.1.4.17]
Prkg2 (127232334): cGMP-dependent protein kinase 2 [K19477; EC 2.7.11.12]
